Selenocompound metabolism - Paenibacillus ihbetae
KEGG pathway pib00450
Organism: Paenibacillus ihbetae (Prokaryotes > Bacteria > Bacilli > Paenibacillus)
Projected from a reference pathway through KEGG orthologs, so not all of it need apply to this organism.
Only part of this genome's gene assignments is listed here.
Class: Metabolism > Metabolism of other amino acids

## Reactions
  L-Selenocysteine => L-Alanine + Hydrogen selenide. L-Selenocysteine + Reduced acceptor <=> Hydrogen selenide + L-Alanine + Acceptor (R03599, EC 4.4.1.16). Catalysed by cysteine desulfurase / selenocysteine lyase: BBD41_20810.
  Hydrogen selenide => Selenophosphoric acid. ATP + Hydrogen selenide + H2O <=> AMP + Selenophosphoric acid + Orthophosphate (R03595, EC 2.7.9.3). Catalysed by selenide, water dikinase: BBD41_24100.
  L-Seryl-tRNA(Sec) + Selenophosphoric acid => L-Selenocysteinyl-tRNA(Sec). L-Seryl-tRNA(Sec) + Selenophosphoric acid <=> L-Selenocysteinyl-tRNA(Sec) + Orthophosphate (R08219, EC 2.9.1.1). Catalysed by L-seryl-tRNA(Ser) seleniumtransferase: BBD41_17165.
  Selenate => Adenylyl selenate. ATP + Selenate <=> Diphosphate + Adenylyl selenate (R04929, EC 2.7.7.4). Catalysed by sulfate adenylyltransferase: BBD41_17525.
  L-Selenocysteine => L-Selenocystathionine. O-Phosphorylhomoserine + L-Selenocysteine <=> L-Selenocystathionine + Orthophosphate (R04944, EC 2.5.1.48). Catalysed by cystathionine gamma-synthase: BBD41_20405.
  L-Selenocystathionine => Selenohomocysteine. L-Selenocystathionine + H2O <=> Selenohomocysteine + Ammonia + Pyruvate (R04941, EC 4.4.1.13). Catalysed by cysteine-S-conjugate beta-lyase: BBD41_20410; cysteine-S-conjugate beta-lyase: BBD41_07825.
  Selenohomocysteine => L-Selenomethionine. Selenohomocysteine + 5-Methyltetrahydropteroyltri-L-glutamate <=> L-Selenomethionine + Tetrahydropteroyltri-L-glutamate (R09365, EC 2.1.1.13, 2.1.1.14). Catalysed by 5-methyltetrahydrofolate--homocysteine methyltransferase: BBD41_03015; 5-methyltetrahydropteroyltriglutamate--homocysteine methyltransferase: BBD41_02020; methionine synthase / methylenetetrahydrofolate reductase (NADH): BBD41_05220.
  L-Selenomethionine => Selenomethionyl-tRNA(Met). ATP + L-Selenomethionine + tRNA(Met) <=> AMP + Diphosphate + Selenomethionyl-tRNA(Met) (R04773, EC 6.1.1.10). Catalysed by methionyl-tRNA synthetase: BBD41_04705.
  L-Selenocysteine => L-Selenocystathionine. O-Succinyl-L-homoserine + L-Selenocysteine <=> L-Selenocystathionine + Succinate (R04946, EC 2.5.1.48). Catalysed by cystathionine gamma-synthase: BBD41_20405.
  Selenite => Hydrogen selenide. Hydrogen selenide + 3 NADP+ + 3 H2O <=> Selenite + 3 NADPH + 5 H+ (R03596, EC 1.8.1.9). Catalysed by thioredoxin reductase (NADPH): BBD41_13370, BBD41_18170, BBD41_25480.
  Methylselenic acid => Methaneselenol. 2 NADPH + 2 H+ + Methylselenic acid <=> 2 NADP+ + 2 H2O + Methaneselenol (R09372, EC 1.8.1.9). Catalysed by thioredoxin reductase (NADPH): BBD41_13370, BBD41_18170, BBD41_25480.
